MapMan bin: Protein biosynthesis > ribosome biogenesis > rRNA biosynthesis > post-transcriptional rRNA modification > methylation
Species: Triticum aestivum
Database: MapMan bin assignment (PLAZA 5.0)
Identifier: 17.1.1.2.1
Parent bin: Protein biosynthesis > ribosome biogenesis > rRNA biosynthesis > post-transcriptional rRNA modification
Child terms with annotated genes: Protein biosynthesis > ribosome biogenesis > rRNA biosynthesis > post-transcriptional rRNA modification > methylation > rRNA adenosine dimethylase (DIM1A) (5); Protein biosynthesis > ribosome biogenesis > rRNA biosynthesis > post-transcriptional rRNA modification > methylation > rRNA adenosine dimethylase (DIM1B) (3); Protein biosynthesis > ribosome biogenesis > rRNA biosynthesis > post-transcriptional rRNA modification > methylation > rRNA guanosine methyltransferase (RID2/Bud23/WBSCR22) (3); Protein biosynthesis > ribosome biogenesis > rRNA biosynthesis > post-transcriptional rRNA modification > methylation > C/D small nucleolar ribonucleoprotein (snoRNP) rRNA methylation complex (25)

Protein biosynthesis > ribosome biogenesis > rRNA biosynthesis > post-transcriptional rRNA modification > methylation > rRNA adenosine dimethylase (DIM1A) (5):
- LOC123112616 (ribosomal RNA small subunit methyltransferase)
- LOC123122102 (ribosomal RNA small subunit methyltransferase)
- LOC123147809 (ribosomal RNA small subunit methyltransferase)
- LOC123159863 (ribosomal RNA small subunit methyltransferase)
- LOC123165446 (ribosomal RNA small subunit methyltransferase)

Protein biosynthesis > ribosome biogenesis > rRNA biosynthesis > post-transcriptional rRNA modification > methylation > rRNA adenosine dimethylase (DIM1B) (3):
- LOC123044708 (ribosomal RNA small subunit methyltransferase, mitochondrial)
- LOC123052572 (ribosomal RNA small subunit methyltransferase, mitochondrial)
- LOC123188459 (ribosomal RNA small subunit methyltransferase, mitochondrial)

Protein biosynthesis > ribosome biogenesis > rRNA biosynthesis > post-transcriptional rRNA modification > methylation > rRNA guanosine methyltransferase (RID2/Bud23/WBSCR22) (3):
- LOC123128859 (18S rRNA (guanine-N(7))-methyltransferase RID2)
- LOC123139362 (18S rRNA (guanine-N(7))-methyltransferase RID2)
- LOC123146005 (18S rRNA (guanine-N(7))-methyltransferase RID2)

Protein biosynthesis > ribosome biogenesis > rRNA biosynthesis > post-transcriptional rRNA modification > methylation > C/D small nucleolar ribonucleoprotein (snoRNP) rRNA methylation complex (25):
LOC123043799 LOC123043837 LOC123043838 LOC123051654 LOC123051703 LOC123051704 LOC123066934 LOC123071170 LOC123081947 LOC123085205 LOC123092812 LOC123098104 LOC123139921 LOC123142823 LOC123144380 LOC123146227 LOC123149226 LOC123159877 LOC123165498 LOC123182958 LOC123187584 LOC123187614 LOC123187617 LOC125752051 TraesCS6A03G1002900
